Organism: Zea mays
Source: MapMan bin assignment (MapMan store resource 537)

ATPase component (1):
- LOC103639629 (probable helicase CHR10)

MapMan bin: Chromatin organisation > nucleosome remodeling > ALC1 chromatin remodeling complex
Identifier: 12.4.5
Parent bin: Chromatin organisation > nucleosome remodeling
Child terms with annotated genes: Chromatin organisation > nucleosome remodeling > ALC1 chromatin remodeling complex > ATPase component ALC1 (1)
